One subsystem of KBase model GCF_000014905.1, a genome-scale metabolic model of Candidatus Solibacter usitatus Ellin6076: 6 reactions and 7 genes.
The model file names no subsystems; reactions are grouped by the subsystem or pathway that their identifiers have in BiGG, VMH, KEGG or MetaCyc, so a group may be only a fragment of its pathway.

1. 2-Methyl-3-oxopropanoate:NAD+ oxidoreductase (CoA-propanoylating), EC 1.2.1.27
   NAD + CoA + 3-Oxo-2-methylpropanoate <-> NADH + CO2 + Propionyl-CoA  (cytosol)
   Genes: ACID_RS03440

2. propanoyl-CoA:phosphate propanoyltransferase, EC 2.3.1.-, 2.3.1.222, 2.3.1.8
   Phosphate + Propionyl-CoA <-> CoA + Propionyl phosphate  (cytosol)
   Genes: ACID_RS05500

3. ATP:propanoate phosphotransferase, EC 2.7.2.1, 2.7.2.15
   ATP + Propionate <-> ADP + Propionyl phosphate  (cytosol)
   Genes: ACID_RS15570 and ACID_RS16640

4. Propanoate:CoA ligase (ADP-forming), EC 6.2.1.13
   ATP + CoA + Propionate <-> ADP + Phosphate + Propionyl-CoA  (cytosol)
   Genes: ACID_RS40115 and ACID_RS33630 and ACID_RS40550

5. ATP:propanoate adenylyltransferase, EC 6.2.1.1, 6.2.1.17
   PPi + Propionyladenylate -> ATP + Propionate  (cytosol)
   Genes: ACID_RS40115 and ACID_RS33630 and ACID_RS40550

6. Propionyladenylate:CoA propionyltransferase, EC 6.2.1.1, 6.2.1.17
   CoA + Propionyladenylate -> AMP + H+ + Propionyl-CoA  (cytosol)
   Genes: ACID_RS40115 and ACID_RS33630 and ACID_RS40550

Subsystem: Propanoate metabolism